One subsystem of EMBL GEMs Photobacterium swingsii CAIM 1393, a genome-scale metabolic model of Photobacterium swingsii CAIM 1393: 3 reactions and 2 genes.
The model file names no subsystems; reactions are grouped by the subsystem or pathway that their identifiers have in BiGG, VMH, KEGG or MetaCyc, so a group may be only a fragment of its pathway.

- L-Alanine + H2O + Nicotinamide adenine dinucleotide → H+ + Nicotinamide adenine dinucleotide - reduced + Ammonium + Pyruvate in the cytosol. L-alanine dehydrogenase (EC 1.4.1.1), encoded by ald or ald.
- N2-Acetyl-L-ornithine + L-Glutamate ⇌ N-Acetyl-L-glutamate + Ornithine in the cytosol. Ornithine transacetylase (EC 2.3.1.35), encoded by WP_048898616.1.
- L-Homoserine + O-Phospho-L-serine → O-Phospho-L-homoserine + L-Serine in the cytosol. Phosphoserine:homoserine phosphotransferase, no gene assigned.

Genes: ald, WP_048898616.1

Subsystem: Amino Acid Metabolism